L-arginine degradation via ADI pathway in Nonomuraea diastatica

Class: Amino-acid degradation. Proteins placed by automatic annotation (unreviewed entries).

Sub-pathway: carbamoyl phosphate from L-arginine
Step 1 of 2: arginine deiminase (EC 3.5.3.6). Genes: arcA (E1294_20905, A0A4R4WQZ3)
  L-arginine + H2O = L-citrulline + NH4(+) [RHEA:19597]
